Protein biosynthesis > ribosome biogenesis > ribosome assembly > ribosomal protein arginine N-methyltransferase (PRMT3)
Chenopodium quinoa, MapMan bin assignment (MapMan store resource 546)

Identifier: 17.1.4.1
Parent bin: Protein biosynthesis > ribosome biogenesis > ribosome assembly

Genes assigned to this bin (2):
- aur62031686-ra
- aur62032569-ra
